Gut microbiome atlas model msp_0439: One carbon pool by folate
Organism: unclassified Alistipes (metagenomic species pangenome msp_0439)
16 reactions.
The model file names no subsystems; reactions are grouped by the subsystem or pathway that their identifiers have in BiGG, VMH, KEGG or MetaCyc, so a group may be only a fragment of its pathway.

1. 5,6,7,8-Tetrahydrofolate:NAD+ oxidoreductase, EC 1.5.1.3
   NADH + H+ + Dihydrofolate → NAD + Tetrahydrofolate  (cytosol)

2. Formate:tetrahydrofolate ligase (ADP-forming), EC 3.5.4.9, 6.3.4.3
   ATP + Formate + Tetrahydrofolate → ADP + Phosphate + 10-Formyltetrahydrofolate  (cytosol)

3. 5,10-Methenyltetrahydrofolate 5-hydrolase(decyclizing), EC 3.5.4.9, 6.3.4.3
   H2O + 5-10-Methenyltetrahydrofolate ⇌ H+ + 10-Formyltetrahydrofolate  (cytosol)

4. 10-Formyltetrahydrofolate:L-methionyl-tRNA N-formyltransferase, EC 2.1.2.9
   10-Formyltetrahydrofolate + L-Methionyl-tRNA → H+ + Tetrahydrofolate + N-Formylmethionyl-tRNA  (cytosol)

5. dihydrofolate reductase, EC 1.5.1.3
   2 NADP + Tetrahydrofolate → 2 NADPH + 2 H+ + Folate  (cytosol)

6. 5,6,7,8-Tetrahydrofolate:NAD+ oxidoreductase, EC 1.5.1.3
   2 NAD + Tetrahydrofolate ⇌ 2 NADH + 2 H+ + Folate  (cytosol)

7. 5,6,7,8-Tetrahydrofolate:NADP+ oxidoreductase, EC 1.5.1.3
   NADPH + H+ + Dihydrofolate → NADP + Tetrahydrofolate  (cytosol)

8. 5,10-methylenetetrahydrofolate:NADP+ oxidoreductase, EC 1.5.1.5
   NADP + 5-10-Methylenetetrahydrofolate ⇌ NADPH + 5-10-Methenyltetrahydrofolate  (cytosol)

9. S-Aminomethyldihydrolipoylprotein:(6S)-tetrahydrofolate, EC 2.1.2.10
   H2O + 5-10-Methenyltetrahydrofolate ⇌ H+ + 5-Formyltetrahydrofolate  (cytosol)

10. 5-Formyltetrahydrofolate cyclo-ligase (ADP-forming), EC 6.3.3.2
   ATP + 5-Formyltetrahydrofolate → ADP + Phosphate + 5-10-Methenyltetrahydrofolate  (cytosol)

11. rxn03005, EC 2.1.2.2
   H2O + 5-10-Methenyltetrahydrofolate + GAR → 2 H+ + Tetrahydrofolate + N-Formyl-GAR  (cytosol)

12. 5-Formyltetrahydrofolate:L-glutamate N-formiminotransferase, EC 2.1.2.5
   L-Glutamate + 5-Formyltetrahydrofolate → H+ + Tetrahydrofolate + N-Formyl-L-glutamate  (cytosol)

13. Dihydrofolate:NAD+ oxidoreductase, EC 1.5.1.3
   NAD + Dihydrofolate → NADH + H+ + Folate  (cytosol)

14. Dihydrofolate:NADP+ oxidoreductase, EC 1.5.1.3
   NADP + Dihydrofolate → NADPH + H+ + Folate  (cytosol)

15. 5-Formiminotetrahydrofolate ammonia-lyase (cyclizing), EC 4.3.1.4
   2 H+ + 5-Formiminotetrahydrofolate → NH3 + 5-10-Methenyltetrahydrofolate  (cytosol)

16. 5-methyltetrahydrofolate:NAD+ oxidoreductase, EC 1.5.1.20
   NADH + H+ + 5-10-Methylenetetrahydrofolate → NAD + 5-Methyltetrahydrofolate  (cytosol)